# Various types of N-glycan biosynthesis - Bos javanicus (banteng)
KEGG pathway bjv00513
Organism: Bos javanicus (banteng) (Eukaryotes > Animals > Mammals > Artiodactyla)
The steps and any description are KEGG's general ones. This genome's genes are matched to them by orthology.
Only part of this genome's gene assignments is listed here.
Class: Metabolism > Glycan biosynthesis and metabolism

Reactions:
- (Glc)3 (GlcNAc)2 (Man)9 (PP-Dol)1 + Protein asparagine => Dolichyl diphosphate + (Glc)3 (GlcNAc)2 (Man)9 (Asn)1. Protein asparagine + G00008 <=> Dolichyl diphosphate + G00009 (R05976, EC 2.4.99.18). Catalysed by dolichyl-diphosphooligosaccharide---protein glycosyltransferase subunit 4: OST4 (133257315); dolichyl-diphosphooligosaccharide---protein glycosyltransferase: STT3B (133235003), STT3A (133241172); dolichyl-diphosphooligosaccharide---protein glycosyltransferase subunit 1 (ribophorin I): RPN1 (133235596), 133252823; dolichyl-diphosphooligosaccharide---protein glycosyltransferase subunit 2 (ribophorin II): RPN2 (133259690); dolichyl-diphosphooligosaccharide---protein glycosyltransferase subunit DAD1/OST2: DAD1 (133255884); dolichyl-diphosphooligosaccharide---protein glycosyltransferase subunit DDOST/WBP1: DDOST (133234142); dolichyl-diphosphooligosaccharide---protein glycosyltransferase subunit MAGT1/TUSC3: TUSC3 (133239929), MAGT1 (133243133), 133244855; oligosaccharyltransferase complex subunit OSTC: OSTC (133249273); transmembrane protein 258: TMEM258 (133241302); dolichyl-diphosphooligosaccharide--protein glycosyltransferase subunit KCP2: KRTCAP2 (133239816).
- (GlcNAc)2 (Man)9 (Asn)1 => (GlcNAc)2 (Man)8 (Asn)1. H2O + G00011 <=> D-Mannose + G10694 (R06722, EC 3.2.1.209). Catalysed by endoplasmic reticulum Man9GlcNAc2 1,2-alpha-mannosidase: MAN1B1 (133257808).
- (GlcNAc)2 (Man)8 (Asn)1 => (GlcNAc)2 (Man)5 (Asn)1. G10694 + 3 H2O <=> G00012 + 3 D-Mannose (R12479, EC 3.2.1.113). Catalysed by mannosyl-oligosaccharide alpha-1,2-mannosidase: MAN1C1 (133232994), MAN1A2 (133243180), MAN1A1 (133253779).
- (GlcNAc)2 (Man)5 (Asn)1 => (GlcNAc)3 (Man)5 (Asn)1. UDP-N-acetyl-D-glucosamine + G00012 <=> UDP + G00013 (R05983, EC 2.4.1.101). Catalysed by alpha-1,3-mannosyl-glycoprotein beta-1,2-N-acetylglucosaminyltransferase: MGAT1 (133251115).
- (GlcNAc)3 (Man)5 (Asn)1 => (GlcNAc)3 (Man)3 (Asn)1. G00013 + 2 H2O <=> G00014 + 2 alpha-D-Mannose (R05984, EC 3.2.1.114). Catalysed by alpha-mannosidase II: MAN2A2 (133234202), MAN2A1 (133251743).
- (GlcNAc)3 (Man)3 (Asn)1 => (GlcNAc)4 (Man)3 (Asn)1. UDP-N-acetyl-D-glucosamine + G00014 <=> UDP + G00015 (R05985, EC 2.4.1.143). Catalysed by alpha-1,6-mannosyl-glycoprotein beta-1,2-N-acetylglucosaminyltransferase: MGAT2 (133255264).
- (GlcNAc)4 (Man)3 (Asn)1 => Core fucose. GDP-L-fucose + G00015 <=> GDP + Core fucose (R05988, EC 2.4.1.68). Catalysed by glycoprotein 6-alpha-L-fucosyltransferase: FUT8 (133254840).
- Core fucose => (Gal)2 (GlcNAc)4 (LFuc)1 (Man)3 (Asn)1. 2 UDP-D-galactose + Core fucose <=> 2 UDP + G00017 (R05989, EC 2.4.1.38). Catalysed by beta-1,4-galactosyltransferase 1: B4GALT1 (133252915); beta-1,4-galactosyltransferase 2: B4GALT2 (133244689); beta-1,4-galactosyltransferase 3: B4GALT3 (133238116).
- (GlcNAc)3 (Man)3 (Asn)1 => (GlcNAc)3 (LFuc)1 (Man)3 (Asn)1. GDP-L-fucose + G00014 <=> GDP + G10770 (R09319, EC 2.4.1.68). Catalysed by glycoprotein 6-alpha-L-fucosyltransferase: FUT8.
- (Gal)1 (GlcNAc)3 (LFuc)1 (Man)3 (Asn)1 => (Gal)1 (GlcNAc)2 (LFuc)1 (Man)3 (Asn)1. G13057 + H2O <=> N-Acetyl-D-glucosamine + G13058 (R09323, EC 3.2.1.52). Catalysed by hexosaminidase: HEXD (133232692).
- UDP-N-acetyl-D-glucosamine + N-Acetyl-D-glucosaminyldiphosphodolichol <=> UDP + N,N'-Chitobiosyldiphosphodolichol (R05970, EC 2.4.1.141). Catalysed by beta-1,4-N-acetylglucosaminyltransferase: 133243052; beta-1,4-N-acetylglucosaminyltransferase: ALG14 (133244251).
- GDP-D-mannose + N,N'-Chitobiosyldiphosphodolichol <=> GDP + G00003 (R05972, EC 2.4.1.142). Catalysed by beta-1,4-mannosyltransferase: ALG1 (133238198).
- GDP-D-mannose + G00003 <=> GDP + G00004 (R05973, EC 2.4.1.132). Catalysed by alpha-1,3/alpha-1,6-mannosyltransferase: ALG2 (133252826).
- UDP-N-acetyl-D-glucosamine + G00015 <=> UDP + G00020 (R05987, EC 2.4.1.145). Catalysed by alpha-1,3-mannosylglycoprotein beta-1,4-N-acetylglucosaminyltransferase A/B: MGAT4D (133228572), MGAT4B (133250272), MGAT4A (133256713).
- G00005 + GDP-D-mannose <=> G10526 + GDP (R06127, EC 2.4.1.131). Catalysed by alpha-1,2-mannosyltransferase: ALG11 (133258274).
- G10526 + GDP-D-mannose <=> G00006 + GDP (R06128, EC 2.4.1.131). Catalysed by alpha-1,2-mannosyltransferase: ALG11.
- GDP-D-mannose + G00004 <=> GDP + G00005 (R06238, EC 2.4.1.257). Catalysed by alpha-1,3/alpha-1,6-mannosyltransferase: ALG2.
- Dolichyl phosphate D-mannose + G00006 <=> Dolichyl phosphate + G10595 (R06258, EC 2.4.1.258). Catalysed by alpha-1,3-mannosyltransferase: ALG3 (133246143).
- Dolichyl phosphate D-mannose + G10596 <=> Dolichyl phosphate + G10597 (R06260, EC 2.4.1.260). Catalysed by alpha-1,6-mannosyltransferase: ALG12 (133248562).
- Dolichyl phosphate D-mannose + G10597 <=> Dolichyl phosphate + G00007 (R06261, EC 2.4.1.261). Catalysed by alpha-1,2-mannosyltransferase: ALG9 (133261720).

Interactions and regulation (reference wiring, genes placed by orthology):
- MAN1B1 is linked to MAN1C1/MAN1A2/MAN1A1 (relation type not given).
- MAN1C1/MAN1A2/MAN1A1 is linked to MGAT1 (relation type not given).
- MGAT1 is linked to MAN2A2/MAN2A1 (relation type not given).
- MAN2A2/MAN2A1 is linked to MGAT2 (relation type not given).

Other genes on the map:
- ST3GAL3 (133244687): N-acetyllactosaminide alpha-2,3-sialyltransferase (sialyltransferase 6) [K00781; EC 2.4.3.6]
- CHST8 (133230441): carbohydrate 4-sulfotransferase 8 [K09672; EC 2.8.2.-]
- MGAT4C (133247183): alpha-1,3-mannosylglycoprotein beta-1,4-N-acetylglucosaminyltransferase C [K13748; EC 2.4.1.201, 2.4.1.145]

Modules complete in this genome:
- N-glycosylation by oligosaccharyltransferase (M00072)
